Betaine biosynthesis via choline pathway in Fusarium langsethiae

Class: Amine and polyamine biosynthesis. Proteins placed by automatic annotation (unreviewed entries).

Sub-pathway: betaine aldehyde from choline (monooxygenase route)
Step 1 of 1: choline monooxygenase (EC 1.14.15.7). Genes: FLAG1_09652 (A0A0M9EQM2), FLAG1_07350 (A0A0N0V6D9)
  choline + 2 reduced [2Fe-2S]-[ferredoxin] + O2 + 2 H(+) = betaine aldehyde hydrate + 2 oxidized [2Fe-2S]-[ferredoxin] + H2O [RHEA:17769]
